Organism: Populus trichocarpa
Source: MapMan bin assignment (PLAZA 5.0)

Genes assigned to this bin (3):
- Potri.015G123900
- LOC7476731 (protein NAP1)
- LOC7453990 (protein NAP1)

MapMan bin: Cytoskeleton organisation > microfilament network > actin polymerisation > SCAR/WAVE ARP2/3-activating complex > component NAP1
Identifier: 20.2.2.2.2
Parent bin: Cytoskeleton organisation > microfilament network > actin polymerisation > SCAR/WAVE ARP2/3-activating complex
